MapMan bin: Cell wall organisation > hemicellulose > heteromannan > biosynthesis > mannan synthase activities > mannan synthase (CSLA)
Species: Actinidia chinensis
Database: MapMan bin assignment (PLAZA 5.0)
Identifier: 21.2.3.1.1.1
Parent bin: Cell wall organisation > hemicellulose > heteromannan > biosynthesis > mannan synthase activities

Genes assigned to this bin (8):
- Actinidia08773
- Actinidia06709
- Actinidia24183
- Actinidia06037
- Actinidia39876
- Actinidia18571
- Actinidia07210
- Actinidia08771
